Organism: Trifolium pratense
Source: MapMan bin assignment (PLAZA 5.0)

Genes assigned to this bin (2):
- TPR.G16826
- TPR.G5727

MapMan bin: Lipid metabolism > fatty acid biosynthesis > acetyl-CoA generation > plastidial pyruvate dehydrogenase complex > dihydrolipoamide dehydrogenase component E3
Identifier: 5.1.2.2.3
Parent bin: Lipid metabolism > fatty acid biosynthesis > acetyl-CoA generation > plastidial pyruvate dehydrogenase complex
